Organism: Motiliproteus coralliicola. Proteins placed by automatic annotation (unreviewed entries).

Member: anhydro-N-acetylmuramic acid kinase (EC 2.7.1.170). Genes: anmK (DV711_17975, A0A369WEX6)
  1,6-anhydro-N-acetyl-beta-muramate + ATP + H2O = N-acetyl-D-muramate 6-phosphate + ADP + H(+) [RHEA:24952]
Member: UDP-N-acetylmuramate L-alanyl-gamma-D-glutamyl-meso-2,6-diaminoheptanedioate ligase (EC 6.3.2.45). Genes: mpl (DV711_13755, A0A369WE49)
  UDP-N-acetyl-alpha-D-muramate + L-alanyl-gamma-D-glutamyl-meso-2,6-diaminopimelate + ATP = UDP-N-acetyl-alpha-D-muramoyl-L-alanyl-gamma-D-glutamyl-meso-2,6-diaminopimelate + ADP + phosphate + H(+) [RHEA:29563]
Other members. Genes: nagZ (DV711_00575, A0A369WT53)

Pathway: peptidoglycan recycling (cell wall biogenesis) in Motiliproteus coralliicola.
